Organism: Halopseudomonas litoralis. Proteins placed by automatic annotation (unreviewed entries).

Sub-pathway: phosphatidylglycerol from CDP-diacylglycerol
Step 2 of 2: phosphatidylglycerophosphatase (EC 3.1.3.27). Genes: SAMN05216198_3821 (A0A1H1Y292)
  a 1,2-diacyl-sn-glycero-3-phospho-(1'-sn-glycero-3'-phosphate) + H2O = a 1,2-diacyl-sn-glycero-3-phospho-(1'-sn-glycerol) + phosphate [RHEA:33751]

Pathway: phosphatidylglycerol biosynthesis (phospholipid metabolism) in Halopseudomonas litoralis.
